PpGpp biosynthesis in Marinobacter orientalis

Class: Purine metabolism. Proteins placed by automatic annotation (unreviewed entries).

Sub-pathway: ppGpp from GDP
Step 1 of 1: guanosine-3',5'-bis(diphosphate) 3'-diphosphatase (EC 3.1.7.2). Genes: HIU99_06760 (A0A7Y0RBQ0)
  guanosine 3',5'-bis(diphosphate) + H2O = GDP + diphosphate + H(+) [RHEA:14253]
